Other types of O-glycan biosynthesis - Ruania halotolerans
KEGG pathway rhal00514
Organism: Ruania halotolerans (Prokaryotes > Bacteria > Actinomycetota > Ruania)
Projected from a reference pathway through KEGG orthologs, so not all of it need apply to this organism.
Class: Metabolism > Glycan biosynthesis and metabolism

Reactions
Dolichyl phosphate D-mannose + [Protein]-L-serine <=> Dolichyl phosphate + G13027 (R07620, EC 2.4.1.109). Catalysed by dolichyl-phosphate-mannose-protein mannosyltransferase: LQF10_04420.
